EMBL GEMs Clostridium citroniae WAL 17108: Glycine, serine, alanine, and threonine metabolism
Organism: Clostridium citroniae WAL 17108
3 reactions and 3 genes.
The model file names no subsystems; reactions are grouped by the subsystem or pathway that their identifiers have in BiGG, VMH, KEGG or MetaCyc, so a group may be only a fragment of its pathway.

- L-Homoserine + NAD+ <-> L-Aspartate 4-semialdehyde + H+ + NADH in the cytosol. HSDx (EC 1.1.1.3), encoded by WP_007869200.1.
- L-Allo-threonine -> Acetaldehyde + Glycine in the cytosol. L-allo-Threonine Aldolase (EC 4.1.2.5), encoded by WP_007863354.1.
- L-Threonine -> Acetaldehyde + Glycine in the cytosol. Threonine aldolase (EC 4.1.2.5), encoded by WP_007863354.1 or ABID13_RS05060 [WP_040415384_1].

Genes: WP_007869200.1, WP_007863354.1, ABID13_RS05060